MapMan bin: Protein modification > lipidation > Cys-linked prenylation > farnesyl-L-cysteine lyase (FLCY)
Species: Lonicera japonica
Database: MapMan bin assignment (PLAZA 5.0)
Identifier: 18.3.2.2
Parent bin: Protein modification > lipidation > Cys-linked prenylation

Genes assigned to this bin (1):
- Lj4A421T8
